Organism: Spiribacter salilacus. Proteins placed by automatic annotation (unreviewed entries).

Sub-pathway: L-homoserine from L-aspartate
Step 1 of 3: aspartate kinase (EC 2.7.2.4). Genes: GH984_01325 (A0A6N7QMT9)
  L-aspartate + ATP = 4-phospho-L-aspartate + ADP [RHEA:23776]
Step 2 of 3: aspartate-semialdehyde dehydrogenase (EC 1.2.1.11). Genes: asd (GH984_08525, A0A6N7QTL7)
  L-aspartate 4-semialdehyde + phosphate + NADP(+) = 4-phospho-L-aspartate + NADPH + H(+) [RHEA:24284]
Step 3 of 3: homoserine dehydrogenase (EC 1.1.1.3). Genes: GH984_00735 (A0A6N7QPE2)
  L-homoserine + NAD(+) = L-aspartate 4-semialdehyde + NADH + H(+) [RHEA:15757]

Sub-pathway: O-succinyl-L-homoserine from L-homoserine
Step 1 of 1: homoserine O-succinyltransferase (EC 2.3.1.46). Genes: metXS (GH984_04780, A0A6N7QZD8)
  L-homoserine + succinyl-CoA = O-succinyl-L-homoserine + CoA [RHEA:22008]

Sub-pathway: L-homocysteine from O-succinyl-L-homoserine
Step 1 of 1. Genes: metZ (GH984_08580, A0A6N7QT47)
  O-succinyl-L-homoserine + hydrogen sulfide = L-homocysteine + succinate [RHEA:27826]

Sub-pathway: L-methionine from L-homocysteine (MetH route)
Step 1 of 1: methionine synthase (EC 2.1.1.13). Genes: metH (GH984_04035, A0A6N7QU64)
  (6S)-5-methyl-5,6,7,8-tetrahydrofolate + L-homocysteine = (6S)-5,6,7,8-tetrahydrofolate + L-methionine [RHEA:11172]

Pathway: L-methionine biosynthesis via de novo pathway (amino-acid biosynthesis) in Spiribacter salilacus.
